Protein modification > phosphorylation > TKL protein kinase superfamily > MLK protein kinase families > protein kinase (MLK-II)
Solanum tuberosum, MapMan bin assignment (PLAZA 5.0)

Identifier: 18.4.1.31.2
Parent bin: Protein modification > phosphorylation > TKL protein kinase superfamily > MLK protein kinase families

Genes assigned to this bin (1):
- LOC102602127 (E3 ubiquitin-protein ligase KEG)
